One subsystem of EMBL GEMs Thermodesulforhabdus norvegica DSM 9990, a genome-scale metabolic model of Thermodesulforhabdus norvegica DSM 9990: 6 reactions and 6 genes.
The model file names no subsystems; reactions are grouped by the subsystem or pathway that their identifiers have in BiGG, VMH, KEGG or MetaCyc, so a group may be only a fragment of its pathway.

reaction | equation | compartment | EC | gene rule | PMID
Gamma glutamyltransferase | Reduced glutathione + H2O <=> Cys-Gly + L-Glutamate | extracellular space | 3.4.19, 3.4.19.13 | WP_093394639.1 | -
Imidazoleglycerol phosphate dehydratase | D-erythro-1-(Imidazol-4-yl)glycerol 3-phosphate + H+ => H2O + 3-(Imidazol-4-yl)-2-oxopropyl phosphate | cytosol | 4.2.1.19 | WP_093396274.1 | -
Histidinol phosphate transaminase | L-Glutamate + 3-(Imidazol-4-yl)-2-oxopropyl phosphate => 2-Oxoglutarate + H+ + L-Histidinol phosphate | cytosol | 2.6.1.9 | WP_093392476.1 | -
Ornithine transacetylase | N2-Acetyl-L-ornithine + L-Glutamate <=> N-Acetyl-L-glutamate + L Ornithine | cytosol | 2.3.1.35 | WP_093395257.1 | -
Ornithine carbamoyltransferase | Carbamoyl phosphate + L Ornithine <=> L-Citrulline + H+ + Phosphate | cytosol | 2.1.3.3 | WP_093396417.1 | -
2 keto 4 methylthiobutyrate transamination | L-Aspartate + 2-keto-4-methylthiobutyrate => L-Methionine + Oxaloacetate | cytosol | - | WP_093396405.1 | -

Genes: WP_093394639.1, WP_093392476.1, WP_093396274.1, WP_093396417.1, WP_093395257.1, WP_093396405.1

Subsystem: Amino acids and related molecules